L-serine biosynthesis in Agathobacter rectalis ATCC 33656

Class: Amino-acid biosynthesis. Proteins placed by automatic annotation (unreviewed entries).

Sub-pathway: L-serine from 3-phospho-D-glycerate
Step 1 of 3: phosphoglycerate dehydrogenase (EC 1.1.1.95); 2-oxoglutarate reductase (EC 1.1.1.399). Genes: EUBREC_1874 (C4ZAW3)
  (2R)-3-phosphoglycerate + NAD(+) = 3-phosphooxypyruvate + NADH + H(+) [RHEA:12641]
  (R)-2-hydroxyglutarate + NAD(+) = 2-oxoglutarate + NADH + H(+) [RHEA:49612]
Step 2 of 3: phosphoserine transaminase (EC 2.6.1.52). Genes: serC (EUBREC_1875, C4ZAW4)
  O-phospho-L-serine + 2-oxoglutarate = 3-phosphooxypyruvate + L-glutamate [RHEA:14329]
  4-(phosphooxy)-L-threonine + 2-oxoglutarate = (R)-3-hydroxy-2-oxo-4-phosphooxybutanoate + L-glutamate [RHEA:16573]
